Organism: Bombus impatiens. Proteins placed by automatic annotation (unreviewed entries).

Sub-pathway: serotonin from L-tryptophan
Step 1 of 2: tryptophan 5-monooxygenase (EC 1.14.16.4). Genes: LOC100742465 (A0A6P3DVB3)
  (6R)-L-erythro-5,6,7,8-tetrahydrobiopterin + L-tryptophan + O2 = 5-hydroxy-L-tryptophan + (4aS,6R)-4a-hydroxy-L-erythro-5,6,7,8-tetrahydrobiopterin [RHEA:16709]

Pathway: serotonin biosynthesis (aromatic compound metabolism) in Bombus impatiens.
